EMBL GEMs Geosporobacter ferrireducens IRF9: Oxidative Phosphorylation
Organism: Geosporobacter ferrireducens IRF9
10 reactions and 9 genes.
The model file names no subsystems; reactions are grouped by the subsystem or pathway that their identifiers have in BiGG, VMH, KEGG or MetaCyc, so a group may be only a fragment of its pathway.

1. Calcium transport via ABC system, EC 3.6.3.8
   ATP [cytosol] + H2O [cytosol] + Calcium [extracellular space] -> ADP [cytosol] + Calcium [cytosol] + H+ [cytosol] + Phosphate [cytosol]
   Genes: WP_083273635.1

2. L-Lactate dehydrogenase (ubiquinone), EC 1.1.2.3
   L-Lactate + Ubiquinone-8 -> Pyruvate + Ubiquinol-8  (cytosol)
   Genes: WP_069974945.1

3. L-Lactate dehydrogenase (menaquinone), EC 1.1.2.3
   L-Lactate + Menaquinone 8 -> Menaquinol 8 + Pyruvate  (cytosol)
   Genes: WP_069974945.1

4. NADH dehydrogenase (menaquinone-8 & 0 protons)
   H+ + Menaquinone 8 + NADH -> Menaquinol 8 + NAD+  (cytosol)
   Genes: WP_069980850.1

5. NADPH Quinone Reductase (Ubiquinone-8)
   H+ + NADPH + Ubiquinone-8 -> NADP+ + Ubiquinol-8  (cytosol)
   Genes: WP_069975591.1

6. NADPH Quinone Reductase (Menaquinone-8)
   H+ + Menaquinone 8 + NADPH -> Menaquinol 8 + NADP+  (cytosol)
   Genes: WP_069980850.1

7. NAD transhydrogenase, EC 1.6.1.3
   NAD+ + NADPH -> NADH + NADP+  (cytosol)
   Genes: WP_069974851.1

8. Nitrite Reductase (NADH), EC 1.7.1.4
   5 H+ + 3 NADH + Nitrite -> 2 H2O + 3 NAD+ + Ammonium  (cytosol)
   Genes: WP_069974125.1

9. QRr
   H+ + NADPH + Ubiquinone -> NADP+ + Ubiquinol  (cytosol)
   Genes: WP_069975591.1

10. Thioredoxin reductase (NADPH), EC 1.8.1.9
   H+ + NADPH + Oxidized thioredoxin -> NADP+ + Reduced thioredoxin  (cytosol)
   Genes: WP_069980720.1 or WP_069981508.1 or WP_083273526.1